Fatty acid elongation in Neurospora crassa (strain ATCC 24698 / 74-OR23-1A / CBS 708.71 / DSM 1257 / FGSC 987)
Subsystem of Path2Models BMID000000140971, a genome-scale metabolic model of Neurospora crassa (strain ATCC 24698 / 74-OR23-1A / CBS 708.71 / DSM 1257 / FGSC 987). It holds 23 reactions and 18 genes.
The model assigns no subsystems; reactions are grouped by the KEGG pathway of their KEGG reaction, so a group may be only a fragment of its pathway. Arrows are two-way because the pipeline did not curate directions.

1. hexadecanoyl-CoA:NADP+ trans-2-oxidoreductase, EC 1.3.1.38, 1.3.1.8
   H(+) + (E)-hexadec-2-enoyl-CoA + NADPH <=> NADP(+) + palmitoyl-CoA  (intracellular)
   Genes: NCU00655 or acd-3 [NCU01181] or NCU09885

2. trans-Tetradec-2-enoyl-CoA reductase, EC 1.3.1.38, 1.3.1.8
   H(+) + NADPH + trans-tetradec-2-enoyl-CoA <=> myristoyl-CoA(4-) + NADP(+)  (intracellular)
   Genes: NCU00655 or acd-3 [NCU01181] or NCU09885

3. trans-Dodec-2-enoyl-CoA reductase, EC 1.3.1.38, 1.3.1.8
   H(+) + NADPH + trans-dodec-2-enoyl-CoA(4-) <=> lauroyl-CoA(4-) + NADP(+)  (intracellular)
   Genes: NCU00655 or acd-3 [NCU01181] or NCU09885

4. Lauroyl-CoA:acetyl-CoA C-acyltransferase, EC 2.3.1.155, 2.3.1.16, 2.3.1.9
   CoA + 3-oxotetradecanoyl-CoA <=> acetyl-CoA(4-) + lauroyl-CoA(4-)  (intracellular)
   Genes: NCU04796 or NCU05558 or NCU10691

5. butanoyl-CoA:acetyl-CoA C-butanoyltransferase, EC 2.3.1.155, 2.3.1.16, 2.3.1.9
   CoA + 3-oxohexanoyl-CoA <=> acetyl-CoA(4-) + butanoyl-CoA  (intracellular)
   Genes: NCU02571 or NCU09732 or NCU04796 or NCU05558 or NCU10691

6. Hexanoyl-CoA:acetyl-CoA C-acyltransferase, EC 2.3.1.155, 2.3.1.16, 2.3.1.9
   CoA + 3-oxooctanoyl-CoA <=> acetyl-CoA(4-) + hexanoyl-CoA  (intracellular)
   Genes: NCU04796 or NCU05558 or NCU10691

7. Octanoyl-CoA:acetyl-CoA C-acyltransferase, EC 2.3.1.155, 2.3.1.16, 2.3.1.9
   CoA + 3-oxodecanoyl-CoA <=> acetyl-CoA(4-) + octanoyl-CoA(4-)  (intracellular)
   Genes: NCU04796 or NCU05558 or NCU10691

8. Decanoyl-CoA:acetyl-CoA C-acyltransferase, EC 2.3.1.155, 2.3.1.16, 2.3.1.9
   CoA + 3-oxolauroyl-CoA <=> acetyl-CoA(4-) + decanoyl-CoA  (intracellular)
   Genes: NCU04796 or NCU05558 or NCU10691

9. myristoyl-CoA:acetylCoA C-myristoyltransferase, EC 2.3.1.155, 2.3.1.16, 2.3.1.9
   CoA + 3-oxopalmitoyl-CoA(4-) <=> acetyl-CoA(4-) + myristoyl-CoA(4-)  (intracellular)
   Genes: NCU04796 or NCU05558 or NCU10691

10. trans-Dec-2-enoyl-CoA reductase, EC 1.3.1.38, 1.3.1.8
   H(+) + trans-dec-2-enoyl-CoA + NADPH <=> decanoyl-CoA + NADP(+)  (intracellular)
   Genes: NCU00655 or acd-3 [NCU01181] or NCU09885

11. trans-Oct-2-enoyl-CoA reductase, EC 1.3.1.38, 1.3.1.8
   H(+) + NADPH + trans-oct-2-enoyl-CoA <=> octanoyl-CoA(4-) + NADP(+)  (intracellular)
   Genes: NCU00655 or acd-3 [NCU01181] or NCU09885

12. trans-Hex-2-enoyl-CoA reductase, EC 1.3.1.38, 1.3.1.8
   H(+) + NADPH + trans-hex-2-enoyl-CoA <=> NADP(+) + hexanoyl-CoA  (intracellular)
   Genes: NCU00655 or acd-3 [NCU01181] or NCU09885

13. (3R)-3-Hydroxyacyl-CoA:NADP+ oxidoreductase, EC 1.1.1.330, 1.1.1.36
   H(+) + NADPH + 3-oxo-fatty acyl-CoA <=> NADP(+) + (R)-3-hydroxyacyl-CoA  (intracellular)
   Genes: NCU04462 [NCU11297]

14. acyl-CoA:NADP+ 2-oxidoreductase, EC 1.3.1.37, 1.3.1.38, 1.3.1.8, 1.3.1.93
   H(+) + trans-2,3-didehydroacyl-CoA + NADPH <=> acyl-CoA + NADP(+)  (intracellular)
   Genes: NCU03362 or NCU00655

15. acyl-CoA:malonyl-CoA C-acyltransferase (decarboxylating), EC 2.3.1.199
   CoA + CO(2) + 3-oxo-fatty acyl-CoA <=> malonyl-CoA(5-) + acyl-CoA  (intracellular)
   Genes: NCU06694

16. Palmitoyl-CoA hydrolase, EC 3.1.2.2, 3.1.2.22
   H2O + palmitoyl-CoA <=> H(+) + palmitate + CoA  (intracellular)
   Genes: NCU06530 or NCU01654 or NCU03929 or NCU04380 or NCU06063

17. (S)-3-Hydroxyhexadecanoyl-CoA hydro-lyase, EC 4.2.1.17, 4.2.1.74
   H2O + (E)-hexadec-2-enoyl-CoA <=> (S)-3-hydroxypalmitoyl-CoA  (intracellular)
   Genes: NCU06448

18. (S)-3-Hydroxytetradecanoyl-CoA hydro-lyase, EC 4.2.1.17, 4.2.1.74
   H2O + trans-tetradec-2-enoyl-CoA <=> (S)-3-hydroxytetradecanoyl-CoA  (intracellular)
   Genes: NCU06448

19. (S)-3-Hydroxydodecanoyl-CoA hydro-lyase, EC 4.2.1.17, 4.2.1.74
   H2O + trans-dodec-2-enoyl-CoA(4-) <=> (S)-3-hydroxylauroyl-CoA  (intracellular)
   Genes: NCU06448

20. (S)-Hydroxydecanoyl-CoA hydro-lyase, EC 4.2.1.17, 4.2.1.74
   H2O + trans-dec-2-enoyl-CoA <=> (S)-3-hydroxydecanoyl-CoA  (intracellular)
   Genes: NCU06448

21. (S)-Hydroxyoctanoyl-CoA hydro-lyase, EC 4.2.1.17, 4.2.1.74
   H2O + trans-oct-2-enoyl-CoA <=> (S)-3-hydroxyoctanoyl-CoA  (intracellular)
   Genes: NCU06448

22. (S)-Hydroxyhexanoyl-CoA hydro-lyase, EC 4.2.1.-, 4.2.1.17, 4.2.1.74
   H2O + trans-hex-2-enoyl-CoA <=> (S)-3-hydroxyhexanoyl-CoA  (intracellular)
   Genes: NCU06448

23. (3S)-3-Hydroxyacyl-CoA hydro-lyase, EC 4.2.1.134, 4.2.1.17, 4.2.1.74
   H2O + trans-2,3-didehydroacyl-CoA <=> (S)-3-hydroxyacyl-CoA  (intracellular)
   Genes: NCU08985 or NCU06448

Genes: NCU06530, NCU01654, NCU03929, NCU04380, NCU06063, NCU00655, acd-3, NCU09885, NCU06448, NCU04462, NCU03362, NCU08985, NCU06694, NCU02571, NCU09732, NCU04796, NCU05558, NCU10691